Organism: Zea mays NC358
Source: MaizeGDB_E2P2_NC358 E2P2 pathway table (computationally predicted pathway/genome database)

Steps:
1. a 2,3,4-saturated (3R)-3-hydroxyacyl-CoA <=> a 2,3,4-saturated (3S)-3-hydroxyacyl-CoA (EC 5.1.2.3)
   enzyme: 3-hydroxybutyryl-CoA epimerase, encoded by Zm00037ab205690, Zm00037ab240180, Zm00037ab240190, Zm00037ab290070, Zm00037ab344610
2. a 2,3,4-saturated (3R)-3-hydroxyacyl-CoA => a (2E)-2-enoyl-CoA + H2O (EC 4.2.1.119)
   enzyme: enoyl-CoA hydratase 2, encoded by Zm00037ab089300, Zm00037ab104050, Zm00037ab159600, Zm00037ab213750, Zm00037ab377200
3. a (2E,4Z)-2,4-dienoyl-CoA + NADPH + H+ => a (3E)-3-enoyl-CoA + NADP+ (EC 1.3.1.124)
   enzyme: 2,4-dienoyl-CoA reductase [(3E)-enoyl-CoA-producing], encoded by Zm00037ab070870, Zm00037ab435440
4. a (3E)-3-enoyl-CoA <=> a (2E)-2-enoyl-CoA (EC 5.3.3.8)
   enzyme: Delta(3)-Delta(2)-enoyl-CoA isomerase, encoded by Zm00037ab081330, Zm00037ab120240, Zm00037ab205690, Zm00037ab240180, Zm00037ab240190, Zm00037ab290070, Zm00037ab297630, Zm00037ab342100, Zm00037ab344610
5. a (2E)-2-enoyl-CoA + H2O <=> a 2,3,4-saturated (3S)-3-hydroxyacyl-CoA (EC 4.2.1.17)
   enzyme: enoyl-CoA hydratase, encoded by Zm00037ab023060, Zm00037ab116020, Zm00037ab116080, Zm00037ab205690, Zm00037ab240180, Zm00037ab240190, Zm00037ab252180, Zm00037ab252190, Zm00037ab290070, Zm00037ab322540, Zm00037ab344610, Zm00037ab414160
   follows step 2

Genes (23): Zm00037ab205690, Zm00037ab240180, Zm00037ab240190, Zm00037ab290070, Zm00037ab344610, Zm00037ab089300, Zm00037ab104050, Zm00037ab159600, Zm00037ab213750, Zm00037ab377200, Zm00037ab070870, Zm00037ab435440, Zm00037ab081330, Zm00037ab120240, Zm00037ab297630, Zm00037ab342100, Zm00037ab023060, Zm00037ab116020, Zm00037ab116080, Zm00037ab252180, Zm00037ab252190, Zm00037ab322540, Zm00037ab414160

This is the pathway unsaturated, even numbered fatty acid β-oxidation

Identifier: PWY-5138
Synonyms: fatty acid β-oxidation IV (unsaturated, even number)
Pathway class: Fatty Acid Degradation
Evidence in the reference record: computational

Summary (from the reference record of this pathway):
Some of the most prevalent fatty acids in lipid storage tissues, such as linoleate and α-linolenate, contain cis-double bonds on even-numbered carbons. When such fatty acids are processed by the first enzyme of the core β-oxidation pathway, short-chain acyl-CoA oxidase (see fatty acid β-oxidation II (peroxisome)), they are converted into a (2E,4Z)-2,4-dienoyl-CoA. This intermediate cannot proceed directly through the core β-oxidation pathway, and must be processed via either of two alternative routes. In the first route a (2E,4Z)-2,4-dienoyl-CoA enters the so called reductase/isomerase pathway, which involves the enzymes 2,4-dienoyl-CoA reductase and delta-3, delta2-enoyl-CoA isomerase. In this route the dienoyl-CoA is converted to a (2E)-2-enoyl-CoA, which can be processed further by the core β-oxidation pathway. Alternatively, a (2E,4Z)-2,4-dienoyl-CoA can be converted to a (2Z)-2-enoyl-CoA through one more cycle of core beta-oxidation pathway. A cis-2-enoyl-CoA cannot be completely degraded via the core β-oxidation pathway since its hydratation yields a 2,3,4-saturated (3R)-3-hydroxyacyl-CoA which is not a substrate for ENZRXN-12592. Thus, the D-3-hydroxyacyl-CoA enters the so called epimerase pathway that involves converting a 2,3,4-saturated (3R)-3-hydroxyacyl-CoA to a 2,3,4-saturated (3S)-3-hydroxyacyl-CoA by ENZRXN-12606. Alternatively, this conversion can be performed by two stereo-specific enoyl-CoA hydratases. The L-3-hydroxyacyl-CoA then returns to the core β-oxidation pathway for complete degradation. The ENZRXN-12609 and ENZRXN-12606 activities, together with two enzyme activities also found in the core β-oxidation pathway, namely ENZRXN-12601 (2-enoyl-CoA hydratase I) and ENZRXN-12592, are attributed to a single multifunctional protein (MFP). Studies in Cucumis sativus cotyledon suggested the epimerase pathway is much more effective than the reductase/isomerase pathway [PMID 1879422], whereas studies in Arabidopsis thaliana indicated that both pathways have a similar contribution [PMID 11080293].
